Phospholipid metabolism in Geomicrobium halophilum

Class: Lipid metabolism. Proteins placed by automatic annotation (unreviewed entries).

Member: acyl phosphate:glycerol-3-phosphate acyltransferase (EC 2.3.1.275). Genes: plsY (HNR44_000971, A0A841PXU9)
  an acyl phosphate + sn-glycerol 3-phosphate = a 1-acyl-sn-glycero-3-phosphate + phosphate [RHEA:34075]
Member: phosphate acyltransferase (EC 2.3.1.274). Genes: plsX (HNR44_001283, A0A841PNI5)
  a fatty acyl-[ACP] + phosphate = an acyl phosphate + holo-[ACP] [RHEA:42292]
